EMBL GEMs Nostoc punctiforme PCC 73102 ATCC 29133 PCC 73102, a genome-scale metabolic model of Nostoc punctiforme PCC 73102 ATCC 29133 PCC 73102: subsystems with one or two reactions
The model file names no subsystems; reactions are grouped by the subsystem or pathway that their identifiers have in BiGG, VMH, KEGG or MetaCyc, so a group may be only a fragment of its pathway.

1. Acetyl CoA C acyltransferase  decanoyl CoA, EC 2.3.1.16
   Acetyl-CoA + Decanoyl CoA <=> 3-Oxododecanoyl-CoA + Coenzyme A  (cytosol)
2. Acyl CoA dehydrogenase  decanoyl CoA, EC 1.1.1, 1.3.99.3
   Nicotinamide adenine dinucleotide + Decanoyl CoA <=> Trans-Dec-2-enoyl-CoA + H+ + Nicotinamide adenine dinucleotide - reduced  (cytosol)
   Genes: WP_012409825.1
Subsystem: Lipids

1. Acetolactate decarboxylase, EC 4.1.1.5
   (S)-2-Acetolactate + H+ => CO2 + R Acetoin  (cytosol)
   Genes: WP_012412280.1
Subsystem: Carbohydrate Metabolism

1. Acetoin dehydrogenase
   Coenzyme A + Nicotinamide adenine dinucleotide + R Acetoin => Acetaldehyde + Acetyl-CoA + H+ + Nicotinamide adenine dinucleotide - reduced  (cytosol)
   Genes: WP_012408638.1 and WP_012409599.1 and WP_012409600.1 and WP_012409601.1
Subsystem: Alternate Carbon, Butanediol Metabolism

1. Deoxycytidine kinase, EC 2.7.1.145, 2.7.1.213, 2.7.1.74
   ATP + Deoxycytidine => ADP + DCMP + H+  (cytosol)
Subsystem: Nucleotides and nucleic acids

1. 4 amino 5 hydroxymethyl 2 methylpyrimidine synthetase
   5-amino-1-(5-phospho-D-ribosyl)imidazole + 2 H+ => 4-Amino-5-hydroxymethyl-2-methylpyrimidine + Glycolaldehyde + Phosphate  (cytosol)
   Genes: WP_012410061.1
Subsystem: Thiamine metabolism

1. Phosphoribosylaminoimidazole carboxylase, EC 4.1.1.21
   5-amino-1-(5-phospho-D-ribosyl)imidazole + CO2 <=> 5-amino-1-(5-phospho-D-ribosyl)imidazole-4-carboxylate + H+  (cytosol)
   Genes: WP_012410417.1 and WP_012411544.1
Subsystem: IMP Biosynthesis

1. Alcohol dehydrogenase  glycerol  NADP, EC 1.1.1.72
   D-Glyceraldehyde + H+ + Nicotinamide adenine dinucleotide phosphate - reduced => Glycerol + Nicotinamide adenine dinucleotide phosphate  (cytosol)
   Genes: WP_012408430.1 or WP_012412673.1
2. D-Glyceraldehyde dehydrogenase, EC 1.2.1.3
   D-Glyceraldehyde + H2O + Nicotinamide adenine dinucleotide => (R)-Glycerate + 2 H+ + Nicotinamide adenine dinucleotide - reduced  (cytosol)
   Genes: WP_012407600.1
Subsystem: Glycerolipid metabolism

1. Aldehyde dehydrogenase  formaldehyde  NAD, EC 1.2.1.46
   Formaldehyde + H2O + Nicotinamide adenine dinucleotide => Formate + 2 H+ + Nicotinamide adenine dinucleotide - reduced  (cytosol)
   Genes: WP_012407361.1
Subsystem: Redox Metabolism

1. Aldehyde dehydrogenase (indole-3-acetaldehyde, NAD), EC 1.2.1.3
   H2O + Nicotinamide adenine dinucleotide + Indole 3 acetaldehyde => 2 H+ + Nicotinamide adenine dinucleotide - reduced + Indole 3 acetate  (cytosol)
   Genes: WP_012407600.1
2. Tryptophan transaminase, EC 2.6.1.27
   2-Oxoglutarate + L-Tryptophan <=> L-Glutamate + Indolepyruvate  (cytosol)
   Genes: WP_012407473.1 or WP_041565154.1
Subsystem: Tryptophan metabolism

1. FMNH2 dependent monooxygenase
   Reduced FMN + O2 + Taurine => Aminoacetaldehyde + FMN + H+ + H2O + Sulfite  (cytosol)
   Genes: WP_012412121.1
2. Aminoacetaldehyde oxidation
   Aminoacetaldehyde + H2O + Nicotinamide adenine dinucleotide => Glycine + 2 H+ + Nicotinamide adenine dinucleotide - reduced  (cytosol)
Subsystem: Sulfur metabolism

1. Arginase, EC 3.5.3.1
   L-Arginine + H2O => Ornithine + Urea  (cytosol)
   Genes: WP_012411301.1
Subsystem: Urea cycle/amino group metabolism

1. Betaine-aldehyde dehydrogenase, EC 1.2.1.8
   Betaine aldehyde + H2O + Nicotinamide adenine dinucleotide phosphate => Glycine betaine + 2 H+ + Nicotinamide adenine dinucleotide phosphate - reduced  (cytosol)
Subsystem: Alternate Carbon and Nitrogen source, Amines and Polyamines Metabolism

1. Choline dehydrogenase, EC 1.1.1.1
   Choline + Nicotinamide adenine dinucleotide => Betaine aldehyde + H+ + Nicotinamide adenine dinucleotide - reduced  (cytosol)
   Genes: WP_012408743.1 or WP_012411370.1
2. G glutamyltransferase, EC 2.3.2.2
   L-Alanine + Reduced glutathione => Cys-Gly + 5 L Glutamyl L alanine  (cytosol)
   Genes: WP_012409207.1
Subsystem: Other Amino Acid Metabolism

1. CTP synthase  NH3, EC 6.3.4.2
   ATP + Ammonium + UTP => ADP + CTP + 2 H+ + Phosphate  (cytosol)
   Genes: WP_012412264.1
Subsystem: Nucleotide Metabolism

1. Cyanophycinase
   2 H2O + Cyanophycin (multi-Larginyl-poli [L--aspartic acid]) polimer (n+2) => L-Arginine + L-Aspartate + Cyanophycin (multi-Larginyl-poli [L--aspartic acid]) polimer (n)  (cytosol)
   Genes: WP_012412065.1
2. Cyanophycin sinthetase
   L-Arginine + L-Aspartate + 2 ATP + Cyanophycin (multi-Larginyl-poli [L--aspartic acid]) polimer (n) => 2 ADP + 2 H+ + 2 Phosphate + Cyanophycin (multi-Larginyl-poli [L--aspartic acid]) polimer (n+2)  (cytosol)
   Genes: WP_012412064.1
Subsystem: cyanophycin metabolism

1. 2-dehydro-3-deoxy-D-gluconate transport via proton symport, reversible
   2-Dehydro-3-deoxy-D-gluconate [extracellular space] + H+ [extracellular space] <=> 2-Dehydro-3-deoxy-D-gluconate [cytosol] + H+ [cytosol]
2. D sorbitol transport in via proton symport
   H+ [extracellular space] + D-Sorbitol [extracellular space] => H+ [cytosol] + D-Sorbitol [cytosol]
Subsystem: Secondary transporters

1. Dihydroneopterin aldolase
   Dihydroneopterin => Glycolaldehyde + 2 Amino 4 hydroxy 6 hydroxymethyl 7 8 dihydropteridine  (cytosol)
   Genes: WP_012410320.1
Subsystem: Folate biosynthesis

1. Decaprenyl synthase, EC 2.5.1.91
   Farnesyl diphosphate + 7 Isopentenyl diphosphate => 7 Diphosphate + All trans Decaprenyl diphosphate  (cytosol)
   Genes: WP_012412222.1
2. Undecaprenyl-diphosphate synthase
   Isopentenyl diphosphate + All trans Decaprenyl diphosphate => Diphosphate + Undecaprenyl diphosphate  (cytosol)
   Genes: WP_012412222.1
Subsystem: Polyprenyl Metabolism

1. Formate dehydrogenase, EC 1.2.1.2
   Formate + Nicotinamide adenine dinucleotide => CO2 + Nicotinamide adenine dinucleotide - reduced  (cytosol)
   Genes: WP_012407412.1 and WP_012408344.1
Subsystem: Methane metabolism

1. Quinon:iron(III) oxidoreductase
   2 Fe3+ [extracellular space] + Ubiquinol [cytosol] => 2 Fe2+ [extracellular space] + 2 H+ [extracellular space] + Ubiquinone [cytosol]
2. Ferredoxin NADPH linked hydrogenase
   2 H2 + Nicotinamide adenine dinucleotide phosphate + Ferredoxin (oxidized form 4:2) <=> 3 H+ + Nicotinamide adenine dinucleotide phosphate - reduced + Ferredoxin (reduced form 4:2)  (cytosol)
Subsystem: Energy Metabolism

1. GADktpp, EC 1.1.99.3
   Flavin adenine dinucleotide oxidized [cytosol] + D-Gluconate [periplasm] <=> Flavin adenine dinucleotide reduced [cytosol] + 2-Dehydro-D-gluconate [periplasm]
Subsystem: Glycolysis

1. Glutathione peridoxase, EC 1.11.1.9
   2 Reduced glutathione + Hydrogen peroxide => Oxidized glutathione + 2 H2O  (cytosol)
   Genes: WP_012410977.1
2. 5-Oxoproline amidohydrolase (ATP-hydrolysing) (ir), EC 3.5.2.9
   ATP + 2 H2O + 5-Oxoproline => ADP + L-Glutamate + H+ + Phosphate  (cytosol)
   Genes: WP_012412719.1 or WP_012412721.1
Subsystem: Glutathione metabolism

1. Alpha glucosidase, EC 3.2.1.20
   H2O + Maltose => 2 D-Glucose  (cytosol)
   Genes: WP_012412055.1
2. Maltose phosphorylase, EC 2.4.1.8
   Maltose + Phosphate => D-Glucose + Beta D Glucose 1 phosphate  (cytosol)
   Genes: WP_012411252.1
Subsystem: Starch and sucrose metabolism

1. Mehler reaction, EC 1.6.3.2
   H+ + Nicotinamide adenine dinucleotide phosphate - reduced + 0.5 O2 => H2O + Nicotinamide adenine dinucleotide phosphate  (cytosol)
   Genes: WP_012411168.1 or WP_012412079.1
2. Succinate dehydrogenase (periplasm)
   Succinate [cytosol] + Plastoquinone [periplasm] => Fumarate [cytosol] + Plastoquinol [periplasm]
   Genes: WP_012409296.1 and WP_012412179.1
Subsystem: Photosynthesis

1. Myo Inositol 1 phosphate synthase, EC 5.5.1.4
   D-Glucose 6-phosphate => 1D-myo-Inositol 1-phosphate  (cytosol)
   Genes: WP_012410949.1
Subsystem: Inositol phosphate metabolism

1. Mannitol dehydrogenase (fructose), EC 1.1.1.67
   Nicotinamide adenine dinucleotide + D-Mannitol => D-Fructose + H+ + Nicotinamide adenine dinucleotide - reduced  (cytosol)
   Genes: WP_012410850.1
2. Mannitol dehydrogenase, EC 1.1.1.255
   Nicotinamide adenine dinucleotide + D-Mannitol <=> H+ + D-Mannose + Nicotinamide adenine dinucleotide - reduced  (cytosol)
   Genes: WP_012410850.1
Subsystem: Mannitol Metabolism

1. Nicotinate-mononucleotide adenylyltransferase, EC 6.3.5.1
   ATP + Deamino-NAD+ + L-Glutamine + H2O => AMP + L-Glutamate + H+ + Nicotinamide adenine dinucleotide + Diphosphate  (cytosol)
   Genes: WP_012411956.1
Subsystem: NAD Metabolism

1. NAPRTase, EC 2.4.2.11
   H+ + Nicotinate + 5-Phospho-alpha-D-ribose 1-diphosphate => Nicotinate D-ribonucleotide + Diphosphate  (cytosol)
   Genes: WP_012411953.1
Subsystem: Nicotinate and nicotinamide metabolism

1. Nucleoside-triphosphatase (ATP), EC 3.6.4.9
   ATP + H2O => ADP + H+ + Phosphate  (cytosol)
   Genes: WP_012406954.1 or WP_012408762.1 or WP_012412143.1
2. ATP maintenance requirement, EC 3.6.1.15, 3.6.1.3, 3.6.1.5
   ATP + H2O => ADP + H+ + Phosphate  (cytosol)
   Genes: none (spontaneous)
Subsystem: Biomass and maintenance functions

1. Oxalate decarboxylase, EC 4.1.1.2
   H+ + Oxalate => CO2 + Formate  (cytosol)
   Genes: WP_012408989.1 or WP_012412597.1
Subsystem: Photorespiration/Glyoxylate Degredation

1. Phenylacetic acid transport via outer membrane porin
   Phenylacetic acid [extracellular space] <=> Phenylacetic acid [periplasm]
   Genes: WP_012412515.1
Subsystem: Aromatic Acid Breakdown

1. Pyruvate dehydrogenase (lipoamide), EC 1.2.4.1
   H+ + Pyruvate + Lipoamide => CO2 + S-Acetyldihydrolipoamide  (cytosol)
   Genes: WP_012410204.1
2. Pyruvate dehydrogenase (dihydrolipoamide) reversible, EC 2.3.1.12
   Coenzyme A + S-Acetyldihydrolipoamide <=> Acetyl-CoA + Dihydrolipoamide  (cytosol)
   Genes: WP_012408709.1 or WP_012412625.1
Subsystem: Gluconeogenesis

1. Pyruvate dehydrogenase (dihydrolipoamide dehydrogenase) reversible, EC 1.8.1.4
   Nicotinamide adenine dinucleotide + Dihydrolipoamide => H+ + Nicotinamide adenine dinucleotide - reduced + Lipoamide  (cytosol)
   Genes: WP_012409852.1 or WP_012410523.1
Subsystem: TCA cycle

1. L-Phenylalanine carboxy-lyase, EC 4.1.1.53
   H+ + L-Phenylalanine => CO2 + Phenethylamine  (cytosol)
2. Phenethylamine oxidase, EC 1.4.3.6
   H2O + O2 + Phenethylamine => Hydrogen peroxide + Ammonium + Phenylacetaldehyde  (cytosol)
   Genes: WP_012411235.1
Subsystem: Phenylalanine metabolism

1. Polyphosphate kinase
   ATP + Diphosphate => ADP + Inorganic triphosphate  (cytosol)
   Genes: WP_012407073.1 or WP_012411999.1
2. Polyphosphate kinase
   ATP + Phosphate => ADP + Diphosphate  (cytosol)
   Genes: WP_012407073.1
Subsystem: Respiration

1. Phosphoribulokinase, EC 2.7.1.19
   ATP + D-Ribulose 5-phosphate => ADP + H+ + D-Ribulose 1,5-bisphosphate  (cytosol)
   Genes: WP_012409283.1
Subsystem: Calvin cycle/Pentose phosphate pathway

1. Pyridoxine oxidase, EC 1.4.3.5
   O2 + Pyridoxine => Hydrogen peroxide + Pyridoxal  (cytosol)
   Genes: WP_012411992.1 or WP_012412501.1 or WP_086000605.1
Subsystem: Vitamin B6 metabolism

1. Pyridoxal oxidase, EC 1.4.3.5
   2 Hydrogen peroxide + Pyridoxamine => 2 H2O + Ammonium + 0.5 O2 + Pyridoxal  (cytosol)
   Genes: WP_012412501.1
Subsystem: Pyridoxine Metabolism

1. Raffinose hydrolase, EC 3.2.1.26
   H2O + Raffinose => D-Fructose + Melibiose  (periplasm)
Subsystem: Alternate Carbon source

1. Ribulose-bisphosphate carboxylase, EC 4.1.1.39
   O2 + D-Ribulose 1,5-bisphosphate => 2-Phosphoglycolate + 3-Phospho-D-glycerate + 2 H+  (cytosol)
   Genes: WP_012410537.1 and WP_012410539.1
Subsystem: Carbon fixation

1. Ribitol transport in via proton symporter
   H+ [extracellular space] + Ribitol [extracellular space] => H+ [cytosol] + Ribitol [cytosol]
2. Ribitol dehydrogenase, EC 1.1.1.56
   Nicotinamide adenine dinucleotide + Ribitol <=> H+ + Nicotinamide adenine dinucleotide - reduced + D-Ribulose  (cytosol)
   Genes: WP_012407362.1
Subsystem: Pentose and glucuronate interconversions

1. Sulfate adenylyltransferase, EC 2.7.7.4
   ATP + H+ + Sulfate => Adenosine 5'-phosphosulfate + Diphosphate  (cytosol)
   Genes: WP_012411701.1
Subsystem: Nucleotides

1. SHCHF2
   Fe2+ + Sirohydrochlorin 2 => 2 H+ + Siroheme  (cytosol)
   Genes: WP_012408939.1
Subsystem: Cofactor Metabolism

1. Sucrose phosphate synthase, EC 2.4.1.14
   D-Fructose 6-phosphate + UDPglucose => H+ + Sucrose 6-phosphate + UDP  (cytosol)
   Genes: WP_012411025.1
2. Sucrose-phosphate phosphatase, EC 3.1.3.24
   H2O + Sucrose 6-phosphate => Phosphate + Sucrose  (cytosol)
   Genes: WP_012409543.1
Subsystem: Glycogen and sucrose metabolism

1. Ferredoxin-sulfite reductase, EC 1.8.7.1
   8 H+ + Sulfite + 6 Reduced ferredoxin => 3 H2O + Hydrogen sulfide + 6 Oxidized ferredoxin  (cytosol)
   Genes: WP_012407579.1
Subsystem: Sulfur Cysteine and methionine metabolism

1. DTDP-4-dehydrorhamnose reductase, EC 1.1.1.133
   DTDP-L-rhamnose + Nicotinamide adenine dinucleotide phosphate <=> DTDP-4-dehydro-6-deoxy-L-mannose + H+ + Nicotinamide adenine dinucleotide phosphate - reduced  (cytosol)
   Genes: WP_012407036.1
Subsystem: Lipopolysaccharide biosynthesis

1. Hydrogen peroxide reductase (thioredoxin), EC 1.11.1.16
   Hydrogen peroxide + Reduced thioredoxin => 2 H2O + Oxidized thioredoxin  (cytosol)
   Genes: WP_012410977.1 or (WP_012410311.1 and WP_012412676.1)
Subsystem: Cofactor and Prosthetic Group Metabolism

1. UDP-N-acetyl-D-glucosamine 2-epimerase (Hydrolysis), EC 5.1.3.7
   H2O + UDP-N-acetyl-D-glucosamine => N-Acetyl-D-mannosamine + H+ + UDP  (cytosol)
   Genes: WP_012409056.1
Subsystem: Aminosugar metabolism

1. Urease, EC 3.5.1.5
   2 H+ + H2O + Urea => CO2 + 2 Ammonium  (cytosol)
   Genes: WP_012407583.1 and WP_012407584.1 and WP_012407586.1 and WP_012412367.1 and WP_012412368.1 and WP_012412369.1 and WP_041565185.1
Subsystem: UREA CYCLE

1. Urea transport via ABC system (periplasm)
   ATP [cytosol] + H2O [cytosol] + Urea [periplasm] => ADP [cytosol] + H+ [cytosol] + Phosphate [cytosol] + Urea [cytosol]
   Genes: WP_012410181.1 and WP_012410934.1 and WP_012410937.1 and WP_012410942.1 and WP_041565578.1
Subsystem: Transport, ABC system

1. Xylanase (endo-acting) (extracellular)
   H2O + Xylan (12 backbone units, 3 glcur side chain) => Xylan (4 backbone units, 1 glcur side chain) + Xylan (8 backbone units, 2 glcur side chain)  (extracellular space)
   Genes: WP_012408199.1
2. Xylanase (endo-acting) (extracellular)
   H2O + Xylan (8 backbone units, 2 glcur side chain) => 2 Xylan (4 backbone units, 1 glcur side chain)  (extracellular space)
   Genes: WP_012408199.1
Subsystem: Xylan Metabolism